L-cysteine biosynthesis in Astyanax mexicanus

Class: Amino-acid biosynthesis. Proteins placed by automatic annotation (unreviewed entries).

Sub-pathway: L-cysteine from L-homocysteine and L-serine
Step 1 of 2: cystathionine beta-synthase (EC 4.2.1.22). Genes: ENSAMXG00000008046.2 (W5KL48), ENSAMXG00000018461.2 (W5LGR2), cbsa (A0A5Q0TK35)
  L-homocysteine + L-serine = L,L-cystathionine + H2O [RHEA:10112]
Step 2 of 2: cystathionine gamma-lyase (EC 4.4.1.1); homocysteine desulfhydrase (EC 4.4.1.2). Genes: ENSAMXG00000039643.1 (A0A3B1J5Y0)
  L,L-cystathionine + H2O = 2-oxobutanoate + L-cysteine + NH4(+) [RHEA:14005]
  L-homocysteine + H2O = 2-oxobutanoate + hydrogen sulfide + NH4(+) + H(+) [RHEA:14501]
  L-homoserine = 2-oxobutanoate + NH4(+) [RHEA:24923]
  L-cysteine + H2O = hydrogen sulfide + pyruvate + NH4(+) + H(+) [RHEA:24931]
  L-selenocystathionine + H2O = L-selenocysteine + 2-oxobutanoate + NH4(+) [RHEA:31151]
Step 2 of 2: cystathionine gamma-lyase (EC 4.4.1.1); homocysteine desulfhydrase (EC 4.4.1.2). Genes: ENSAMXG00000039643.1 (W5KYY0)
  L,L-cystathionine + H2O = 2-oxobutanoate + L-cysteine + NH4(+) [RHEA:14005]
  L-homoserine = 2-oxobutanoate + NH4(+) [RHEA:24923]
  L-cysteine + H2O = hydrogen sulfide + pyruvate + NH4(+) + H(+) [RHEA:24931]
  L-homocysteine + H2O = 2-oxobutanoate + hydrogen sulfide + NH4(+) + H(+) [RHEA:14501]
  L-selenocystathionine + H2O = L-selenocysteine + 2-oxobutanoate + NH4(+) [RHEA:31151]
